MapMan bin: Protein biosynthesis > aminoacyl-tRNA synthetase activities > glutamyl-tRNA-dependent amidotransferase complex > component GatA
Species: Actinidia chinensis
Database: MapMan bin assignment (PLAZA 5.0)
Identifier: 17.2.8.1
Parent bin: Protein biosynthesis > aminoacyl-tRNA synthetase activities > glutamyl-tRNA-dependent amidotransferase complex

Genes assigned to this bin (1):
- Actinidia12826
